Organism: Paenibacillus curdlanolyticus YK9. Proteins placed by automatic annotation (unreviewed entries).

Sub-pathway: heme O from protoheme
Step 1 of 1: heme o synthase (EC 2.5.1.141). Genes: ctaB (PaecuDRAFT_4508, E0IFP8)
  heme b + (2E,6E)-farnesyl diphosphate + H2O = Fe(II)-heme o + diphosphate [RHEA:28070]

Pathway: heme O biosynthesis (porphyrin-containing compound metabolism) in Paenibacillus curdlanolyticus YK9.
